EMBL GEMs Krasilnikoviella flava DSM 21481: Cell Envelope Biosynthesis
Organism: Krasilnikoviella flava DSM 21481
98 reactions and 37 genes.
The model file names no subsystems; reactions are grouped by the subsystem or pathway that their identifiers have in BiGG, VMH, KEGG or MetaCyc, so a group may be only a fragment of its pathway.

reaction | equation | compartment | EC | gene rule | PMID
3OAR40: 3-oxoacyl-[acyl-carrier-protein] reductase (n-C4:0) | Acetoacetyl-ACP + H+ + NADPH <=> (3R)-3-Hydroxyacyl-[acyl-carrier protein] + NADP+ | cytosol | 1.1.1.100 | WP_079574764.1 or WP_079574785.1 or WP_079575768.1 or WP_079576759.1 or WP_079576776.1 | -
3HAD40: 3-hydroxyacyl-[acyl-carrier-protein] dehydratase (n-C4:0) | (3R)-3-Hydroxyacyl-[acyl-carrier protein] => But-2-enoyl-[acyl-carrier protein] + H2O | cytosol | 4.2.1.58 | - | -
EAR40y: Enoyl-[acyl-carrier-protein] reductase (NADPH) (n-C4:0) | But-2-enoyl-[acyl-carrier protein] + H+ + NADPH => Butyryl-ACP (n-C4:0ACP) + NADP+ | cytosol | 2.3.1.86 | - | -
3OAS60: 3-oxoacyl-[acyl-carrier-protein] synthase (n-C6:0) | Butyryl-ACP (n-C4:0ACP) + H+ + Malonyl-[acyl-carrier protein] => 3-Oxohexanoyl-[acyl-carrier protein] + Acyl carrier protein + CO2 | cytosol | 2.3.1.86 | WP_079574894.1 | -
3OAR60: 3-oxoacyl-[acyl-carrier-protein] reductase (n-C6:0) | 3-Oxohexanoyl-[acyl-carrier protein] + H+ + NADPH <=> (R)-3-Hydroxyhexanoyl-[acyl-carrier protein] + NADP+ | cytosol | 2.3.1.86 | WP_079574764.1 or WP_079574785.1 or WP_079575768.1 or WP_079576759.1 or WP_079576776.1 | -
3HAD60: 3-hydroxyacyl-[acyl-carrier-protein] dehydratase (n-C6:0) | (R)-3-Hydroxyhexanoyl-[acyl-carrier protein] => H2O + Trans-Hex-2-enoyl-[acyl-carrier protein] | cytosol | 4.2.1.59 | - | -
EAR60x: Enoyl-[acyl-carrier-protein] reductase (NADH) (n-C6:0) | H+ + NADH + Trans-Hex-2-enoyl-[acyl-carrier protein] => Hexanoyl-ACP (n-C6:0ACP) + NAD+ | cytosol | 2.3.1.- | - | -
3OAS80: 3-oxoacyl-[acyl-carrier-protein] synthase (n-C8:0) | H+ + Hexanoyl-ACP (n-C6:0ACP) + Malonyl-[acyl-carrier protein] => 3-Oxooctanoyl-[acyl-carrier protein] + Acyl carrier protein + CO2 | cytosol | 2.3.1.86 | WP_079574894.1 | -
3OAR80: 3-oxoacyl-[acyl-carrier-protein] reductase (n-C8:0) | 3-Oxooctanoyl-[acyl-carrier protein] + H+ + NADPH <=> (R)-3-Hydroxyoctanoyl-[acyl-carrier protein] + NADP+ | cytosol | 2.3.1.86 | WP_079574764.1 or WP_079574785.1 or WP_079575768.1 or WP_079576759.1 or WP_079576776.1 | -
AACPS1: Acyl-[acyl-carrier-protein] synthetase (n-C14:0) | Acyl carrier protein + ATP + Tetradecanoate (n-C14:0) => AMP + Myristoyl-ACP (n-C14:0ACP) + Diphosphate | cytosol | 6.2.1.20 | - | -
3OAS160: 3-oxoacyl-[acyl-carrier-protein] synthase (n-C16:0) | H+ + Malonyl-[acyl-carrier protein] + Myristoyl-ACP (n-C14:0ACP) => 3-Oxohexadecanoyl-[acyl-carrier protein] + Acyl carrier protein + CO2 | cytosol | 2.3.1.86 | WP_079574894.1 | -
3OAR160: 3-oxoacyl-[acyl-carrier-protein] reductase (n-C16:0) | 3-Oxohexadecanoyl-[acyl-carrier protein] + H+ + NADPH <=> R-3-hydroxypalmitoyl-[acyl-carrier protein] + NADP+ | cytosol | 2.3.1.86 | WP_079574764.1 or WP_079574785.1 or WP_079575768.1 or WP_079576759.1 or WP_079576776.1 | -
3HAD160: 3-hydroxyacyl-[acyl-carrier-protein] dehydratase (n-C16:0) | R-3-hydroxypalmitoyl-[acyl-carrier protein] => H2O + Trans-Hexadec-2-enoyl-[acyl-carrier protein] | cytosol | 4.2.1.59 | - | -
EAR160y: Enoyl-[acyl-carrier-protein] reductase (NADPH) (n-C16:0) | H+ + NADPH + Trans-Hexadec-2-enoyl-[acyl-carrier protein] => NADP+ + Palmitoyl-ACP (n-C16:0ACP) | cytosol | 1.3.1.10 | - | -
3OAS180: 3-oxoacyl-[acyl-carrier-protein] synthase (n-C18:0) | H+ + Malonyl-[acyl-carrier protein] + Palmitoyl-ACP (n-C16:0ACP) => 3-Oxooctadecanoyl-[acyl-carrier protein] + Acyl carrier protein + CO2 | cytosol | 2.3.1.41 | WP_079574894.1 | -
3OAR180: 3-oxoacyl-[acyl-carrier-protein] reductase (n-C18:0) | 3-Oxooctadecanoyl-[acyl-carrier protein] + H+ + NADPH <=> (R)-3-Hydroxyoctadecanoyl-[acyl-carrier protein] + NADP+ | cytosol | 1.1.1.100 | WP_079574764.1 or WP_079574785.1 or WP_079575768.1 or WP_079576759.1 or WP_079576776.1 | -
3HAD180: 3-hydroxyacyl-[acyl-carrier-protein] dehydratase (n-C18:0) | (R)-3-Hydroxyoctadecanoyl-[acyl-carrier protein] => H2O + Trans-octadec-2-enoyl-[acyl-carrier protein] | cytosol | 4.2.1.61 | - | -
EAR180y: Enoyl-[acyl-carrier-protein] reductase (NADPH) (n-C18:0) | H+ + NADPH + Trans-octadec-2-enoyl-[acyl-carrier protein] => NADP+ + Octadecanoyl-ACP (n-C18:0ACP) | cytosol | 1.3.1.10 | - | -
AACPS3: Acyl-[acyl-carrier-protein] synthetase  (n-C16:0) | Acyl carrier protein + ATP + Hexadecanoate (n-C16:0) => AMP + Palmitoyl-ACP (n-C16:0ACP) + Diphosphate | cytosol | 6.2.1.20 | - | -
AACPS7: Acyl-[acyl-carrier-protein] synthetase  (n-C12:0) | Acyl carrier protein + ATP + Dodecanoate (n-C12:0) => AMP + Dodecanoyl-ACP (n-C12:0ACP) + Diphosphate | cytosol | 6.2.1. | - | -
3OAS140: 3-oxoacyl-[acyl-carrier-protein] synthase (n-C14:0) | Dodecanoyl-ACP (n-C12:0ACP) + H+ + Malonyl-[acyl-carrier protein] => 3-Oxotetradecanoyl-[acyl-carrier protein] + Acyl carrier protein + CO2 | cytosol | 2.3.1.86 | WP_079574894.1 | -
3OAR140: 3-oxoacyl-[acyl-carrier-protein] reductase (n-C14:0) | 3-Oxotetradecanoyl-[acyl-carrier protein] + H+ + NADPH <=> (R)-3-Hydroxytetradecanoyl-[acyl-carrier protein] + NADP+ | cytosol | 2.3.1.86 | WP_079574764.1 or WP_079574785.1 or WP_079575768.1 or WP_079576759.1 or WP_079576776.1 | -
AACPS8: Acyl-[acyl-carrier-protein] synthetase  (n-C10:0) | Acyl carrier protein + ATP + Decanoate (n-C10:0) => AMP + Decanoyl-ACP (n-C10:0ACP) + Diphosphate | cytosol | 6.2.1.20 | - | -
3OAS120: 3-oxoacyl-[acyl-carrier-protein] synthase (n-C12:0) | Decanoyl-ACP (n-C10:0ACP) + H+ + Malonyl-[acyl-carrier protein] => 3-Oxododecanoyl-[acyl-carrier protein] + Acyl carrier protein + CO2 | cytosol | 2.3.1.86 | WP_079574894.1 | -
3OAR120: 3-oxoacyl-[acyl-carrier-protein] reductase (n-C12:0) | 3-Oxododecanoyl-[acyl-carrier protein] + H+ + NADPH <=> (R)-3-Hydroxydodecanoyl-[acyl-carrier protein] + NADP+ | cytosol | 2.3.1.86 | WP_079574764.1 or WP_079574785.1 or WP_079575768.1 or WP_079576759.1 or WP_079576776.1 | -
AACPS9: Acyl-[acyl-carrier-protein] synthetase  (n-C8:0) | Acyl carrier protein + ATP + Octanoate (n-C8:0) => AMP + Octanoyl-ACP (n-C8:0ACP) + Diphosphate | cytosol | 6.2.1. | - | -
3OAS100: 3-oxoacyl-[acyl-carrier-protein] synthase (n-C10:0) | H+ + Malonyl-[acyl-carrier protein] + Octanoyl-ACP (n-C8:0ACP) => 3-Oxodecanoyl-[acyl-carrier protein] + Acyl carrier protein + CO2 | cytosol | 2.3.1.86 | WP_079574894.1 | -
3OAR100: 3-oxoacyl-[acyl-carrier-protein] reductase (n-C10:0) | 3-Oxodecanoyl-[acyl-carrier protein] + H+ + NADPH <=> (R)-3-Hydroxydecanoyl-[acyl-carrier protein] + NADP+ | cytosol | 2.3.1.86 | WP_079574764.1 or WP_079574785.1 or WP_079575768.1 or WP_079576759.1 or WP_079576776.1 | -
3HAD100: 3-hydroxyacyl-[acyl-carrier-protein] dehydratase (n-C10:0) | (R)-3-Hydroxydecanoyl-[acyl-carrier protein] => H2O + Trans-Dec-2-enoyl-[acyl-carrier protein] | cytosol | 4.2.1.59 | - | -
T2DECAI: Trans-2-decenoyl-ACP isomerase | Trans-Dec-2-enoyl-[acyl-carrier protein] <=> Cis-dec-3-enoyl-[acyl-carrier protein] (n-C10:1) | cytosol | - | - | -
3OAS121: 3-oxoacyl-[acyl-carrier-protein] synthase (n-C12:1) | Cis-dec-3-enoyl-[acyl-carrier protein] (n-C10:1) + H+ + Malonyl-[acyl-carrier protein] => 3-oxo-cis-dodec-5-enoyl-[acyl-carrier protein] + Acyl carrier protein + CO2 | cytosol | 2.3.1.41 | WP_079574894.1 | -
3OAR121: 3-oxoacyl-[acyl-carrier-protein] reductase (n-C12:1) | 3-oxo-cis-dodec-5-enoyl-[acyl-carrier protein] + H+ + NADPH => (R)-3-hydroxy-cis-dodec-5-enoyl-[acyl-carrier protein] + NADP+ | cytosol | 1.1.1.100 | WP_079574764.1 or WP_079574785.1 or WP_079575768.1 or WP_079576759.1 or WP_079576776.1 | -
3HAD121: 3-hydroxyacyl-[acyl-carrier-protein] dehydratase (n-C12:1) | (R)-3-hydroxy-cis-dodec-5-enoyl-[acyl-carrier protein] => H2O + Trans-3-cis-5-dodecenoyl-[acyl-carrier protein] | cytosol | 4.2.1.61 | - | -
EAR121x: Enoyl-[acyl-carrier-protein] reductase (NADH) (n-C12:1) | H+ + NADH + Trans-3-cis-5-dodecenoyl-[acyl-carrier protein] => Cis-dodec-5-enoyl-[acyl-carrier protein] (n-C12:1) + NAD+ | cytosol | 1.3.1.9 | - | -
3OAS141: 3-oxoacyl-[acyl-carrier-protein] synthase (n-C14:1) | Cis-dodec-5-enoyl-[acyl-carrier protein] (n-C12:1) + H+ + Malonyl-[acyl-carrier protein] => 3-oxo-cis-myristol-7-eoyl-[acyl-carrier protein] + Acyl carrier protein + CO2 | cytosol | 2.3.1.41 | WP_079574894.1 | -
3OAR141: 3-oxoacyl-[acyl-carrier-protein] reductase (n-C14:1) | 3-oxo-cis-myristol-7-eoyl-[acyl-carrier protein] + H+ + NADPH => (R)-3-hydroxy-cis-myristol-7-eoyl-[acyl-carrier protein] + NADP+ | cytosol | 1.1.1.100 | WP_079574764.1 or WP_079574785.1 or WP_079575768.1 or WP_079576759.1 or WP_079576776.1 | -
3HAD141: 3-hydroxyacyl-[acyl-carrier-protein] dehydratase (n-C14:1) | (R)-3-hydroxy-cis-myristol-7-eoyl-[acyl-carrier protein] => H2O + Trans-3-cis-7-myristoleoyl-[acyl-carrier protein] | cytosol | 4.2.1.61 | - | -
EAR141x: Enoyl-[acyl-carrier-protein] reductase (NADH) (n-C14:1) | H+ + NADH + Trans-3-cis-7-myristoleoyl-[acyl-carrier protein] => NAD+ + Cis-tetradec-7-enoyl-[acyl-carrier protein] (n-C14:1) | cytosol | 1.3.1.9 | - | -
3OAS161: 3-oxoacyl-[acyl-carrier-protein] synthase (n-C16:1) | H+ + Malonyl-[acyl-carrier protein] + Cis-tetradec-7-enoyl-[acyl-carrier protein] (n-C14:1) => 3-oxo-cis-palm-9-eoyl-[acyl-carrier protein] + Acyl carrier protein + CO2 | cytosol | 2.3.1.41 | WP_079574894.1 | -
3OAR161: 3-oxoacyl-[acyl-carrier-protein] reductase (n-C16:1) | 3-oxo-cis-palm-9-eoyl-[acyl-carrier protein] + H+ + NADPH => (R)-3-hydroxy-cis-palm-9-eoyl-[acyl-carrier protein] + NADP+ | cytosol | 1.1.1.100 | WP_079574764.1 or WP_079574785.1 or WP_079575768.1 or WP_079576759.1 or WP_079576776.1 | -
3HAD161: 3-hydroxyacyl-[acyl-carrier-protein] dehydratase (n-C16:1) | (R)-3-hydroxy-cis-palm-9-eoyl-[acyl-carrier protein] => H2O + Trans-3-cis-9-palmitoleoyl-[acyl-carrier protein] | cytosol | 4.2.1.61 | - | -
EAR161x: Enoyl-[acyl-carrier-protein] reductase (NADH) (n-C16:1) | H+ + NADH + Trans-3-cis-9-palmitoleoyl-[acyl-carrier protein] => Cis-hexadec-9-enoyl-[acyl-carrier protein] (n-C16:1) + NAD+ | cytosol | 1.3.1.9 | - | -
3OAS181: 3-oxoacyl-[acyl-carrier-protein] synthase (n-C18:1) | H+ + Cis-hexadec-9-enoyl-[acyl-carrier protein] (n-C16:1) + Malonyl-[acyl-carrier protein] => 3-oxo-cis-vacc-11-enoyl-[acyl-carrier protein] + Acyl carrier protein + CO2 | cytosol | 2.3.1.179 | WP_079574894.1 | -
3OAR181: 3-oxoacyl-[acyl-carrier-protein] reductase (n-C18:1) | 3-oxo-cis-vacc-11-enoyl-[acyl-carrier protein] + H+ + NADPH => (R)-3-hydroxy-cis-vacc-11-enoyl-[acyl-carrier protein] + NADP+ | cytosol | 1.1.1.100 | WP_079574764.1 or WP_079574785.1 or WP_079575768.1 or WP_079576759.1 or WP_079576776.1 | -
3HAD181: 3-hydroxyacyl-[acyl-carrier-protein] dehydratase (n-C18:1) | (R)-3-hydroxy-cis-vacc-11-enoyl-[acyl-carrier protein] => H2O + Trans-3-cis-11-vacceoyl-[acyl-carrier protein] | cytosol | 4.2.1.61 | - | -
EAR181y: Enoyl-[acyl-carrier-protein] reductase (NADPH) (n-C18:1) | H+ + NADPH + Trans-3-cis-11-vacceoyl-[acyl-carrier protein] => NADP+ + Cis-octadec-11-enoyl-[acyl-carrier protein] (n-C18:1) | cytosol | 1.3.1.10 | - | -
ALAALAr: D-alanine-D-alanine ligase (reversible) | 2 D-Alanine + ATP <=> ADP + D-Alanyl-D-alanine + H+ + Phosphate | cytosol | 6.3.2.4 | WP_079574712.1 | -
UGMDDS: UDP-N-acetylmuramoyl-L-alanyl-D-glutamyl-meso-2,6-diaminopimeloyl-D-alanyl-D-alanine synthetase | D-Alanyl-D-alanine + ATP + UDP-N-acetylmuramoyl-L-alanyl-D-gamma-glutamyl-meso-2,6-diaminopimelate => ADP + H+ + Phosphate + UDP-N-acetylmuramoyl-L-alanyl-D-glutamyl-meso-2,6-diaminopimeloyl-D-alanyl-D-alanine | cytosol | 6.3.2.10 | WP_079576259.1 | -
PAPPT3: Phospho-N-acetylmuramoyl-pentapeptide-transferase (meso-2,6-diaminopimelate) | Undecaprenyl phosphate + UDP-N-acetylmuramoyl-L-alanyl-D-glutamyl-meso-2,6-diaminopimeloyl-D-alanyl-D-alanine => Undecaprenyl-diphospho-N-acetylmuramoyl-L-alanyl-D-glutamyl-meso-2,6-diaminopimeloyl-D-alanyl-D-alanine + UMP | cytosol | 2.7.8.13 | WP_079576260.1 | -
UAGPT3: UDP-N-acetylglucosamine-N-acetylmuramyl-(pentapeptide)pyrophosphoryl-undecaprenol N-acetylglucosamine transferase | UDP-N-acetyl-D-glucosamine + Undecaprenyl-diphospho-N-acetylmuramoyl-L-alanyl-D-glutamyl-meso-2,6-diaminopimeloyl-D-alanyl-D-alanine => H+ + Undecaprenyl-diphospho-N-acetylmuramoyl-(N-acetylglucosamine)-L-ala-D-glu-meso-2,6-diaminopimeloyl-D-ala-D-ala + UDP | cytosol | 2.4.1.227 | WP_079576363.1 | -
UAAGMDt: PBP substrate translocator | Undecaprenyl-diphospho-N-acetylmuramoyl-(N-acetylglucosamine)-L-ala-D-glu-meso-2,6-diaminopimeloyl-D-ala-D-ala [cytosol] <=> Undecaprenyl-diphospho-N-acetylmuramoyl-(N-acetylglucosamine)-L-ala-D-glu-meso-2,6-diaminopimeloyl-D-ala-D-ala [extracellular space] | several | - | WP_079575213.1 | -
MPTG2ex: Murein polymerizing transglycosylase 2 (three linked units) | Two linked disacharide pentapeptide murein units (uncrosslinked, middle of chain) + Undecaprenyl-diphospho-N-acetylmuramoyl-(N-acetylglucosamine)-L-ala-D-glu-meso-2,6-diaminopimeloyl-D-ala-D-ala => H+ + Three linked disacharide pentapeptide murein units (uncrosslinked, middle of chain) + Undecaprenyl diphosphate | extracellular space | - | WP_079574062.1 | -
MCTP2Aex: Murein crosslinking transpeptidase 1A:(A2pm->D-ala) (periplasm) | Three linked disacharide pentapeptide murein units (uncrosslinked, middle of chain) => 2 D-Alanine + Three disacharide linked murein units (pentapeptide crosslinked tetrapeptide (A2pm->D-ala) tetrapeptide corsslinked tetrapeptide (A2pm->D-ala)) (middle of chain) | extracellular space | - | WP_079574062.1 | -
MPTGex: Murein polymerizing transglycosylase | 2 Undecaprenyl-diphospho-N-acetylmuramoyl-(N-acetylglucosamine)-L-ala-D-glu-meso-2,6-diaminopimeloyl-D-ala-D-ala => 2 H+ + Two linked disacharide pentapeptide murein units (uncrosslinked, middle of chain) + 2 Undecaprenyl diphosphate | extracellular space | - | WP_079574062.1 | -
MCTP1Aex: Murein crosslinking transpeptidase 1A:(A2pm->D-ala) (periplasm) | Two linked disacharide pentapeptide murein units (uncrosslinked, middle of chain) => D-Alanine + Two disacharide linked murein units, pentapeptide crosslinked tetrapeptide (A2pm->D-ala) (middle of chain) | extracellular space | - | WP_079574062.1 | -
MCTP1Bex: Murein crosslinking transpeptidase 1B:(A2pm->A2pm) (periplasm) | Two linked disacharide pentapeptide murein units (uncrosslinked, middle of chain) => D-Alanyl-D-alanine + Two disacharide linked murein units, pentapeptide corsslinked tripeptide (A2pm->A2pm) (middle of chain) | extracellular space | - | WP_079574062.1 | -
ETHAAL: Ethanolamine ammonia-lyase | Ethanolamine => Acetaldehyde + Ammonium | cytosol | 4.3.1.7 | - | -
FACOAE100: Fatty-acid-CoA thioesterase (decanoate) | Decanoyl-CoA (n-C10:0CoA) + H2O => CoA + Decanoate (n-C10:0) + H+ | cytosol | 3.1.2.2 | WP_079576083.1 | -
FACOAE140: Fatty-acid-CoA thioesterase (tetradecanoate) | H2O + Tetradecanoyl-CoA (n-C14:0CoA) => CoA + H+ + Tetradecanoate (n-C14:0) | cytosol | 3.1.2.2 | WP_079576083.1 | -
FACOAE160: Fatty-acid-CoA thioesterase (hexadecanoate) | H2O + Palmitoyl-CoA (n-C16:0CoA) => CoA + H+ + Hexadecanoate (n-C16:0) | cytosol | 3.1.2.22 | WP_079576083.1 | -
FACOAE180: Fatty-acid-CoA thioesterase (octadecanoate) | H2O + Stearoyl-CoA (n-C18:0CoA) => CoA + H+ + Octadecanoate (n-C18:0) | cytosol | 3.1.2.2 | WP_079576083.1 | -
FACOAE181: Fatty-acid-CoA thioesterase (octadecenoate) | H2O + Octadecenoyl-CoA (n-C18:1CoA) => CoA + H+ + Octadecenoate (n-C18:1) | cytosol | - | WP_079576083.1 | -
FACOAE60: Fatty-acid-CoA thioesterase (hexanoate) | H2O + Hexanoyl-CoA (n-C6:0CoA) => CoA + H+ + Hexanoate (n-C6:0) | cytosol | - | WP_079576083.1 | -
FACOAE80: Fatty-acid-CoA thioesterase (octanoate) | H2O + Octanoyl-CoA (n-C8:0CoA) => CoA + H+ + Octanoate (n-C8:0) | cytosol | - | WP_079576083.1 | -
FACOAL120t2pp: Fatty-acid-CoA ligase (dodecanoate transport via vectoral Co-A coupling) | ATP [cytosol] + CoA [cytosol] + Dodecanoate (n-C12:0) [periplasm] + H+ [periplasm] => AMP [cytosol] + Dodecanoyl-CoA (n-C12:0CoA) [cytosol] + H+ [cytosol] + Diphosphate [cytosol] | several | - | - | -
FACOAE120: Fatty-acid-CoA thioesterase (dodecanoate) | Dodecanoyl-CoA (n-C12:0CoA) + H2O => CoA + Dodecanoate (n-C12:0) + H+ | cytosol | 3.1.2.2 | WP_079576083.1 | -
FACOAL141t2pp: Fatty-acid-CoA ligase (tetradecenoate transport via vectoral Co-A coupling) | ATP [cytosol] + CoA [cytosol] + H+ [periplasm] + Tetradecenoate (n-C14:1) [periplasm] => AMP [cytosol] + H+ [cytosol] + Diphosphate [cytosol] + Tetradecenoyl-CoA (n-C14:1CoA) [cytosol] | several | - | - | -
FACOAE141: Fatty-acid-CoA thioesterase (tetradecenoate) | H2O + Tetradecenoyl-CoA (n-C14:1CoA) => CoA + H+ + Tetradecenoate (n-C14:1) | cytosol | - | WP_079576083.1 | -
FACOAL161t2pp: Fatty-acid-CoA ligase (hexadecenoate transport via vectoral Co-A coupling) | ATP [cytosol] + CoA [cytosol] + H+ [periplasm] + Hexadecenoate (n-C16:1) [periplasm] => AMP [cytosol] + H+ [cytosol] + Hexadecenoyl-CoA (n-C16:1CoA) [cytosol] + Diphosphate [cytosol] | several | - | - | -
FACOAE161: Fatty-acid-CoA thioesterase (hexadecenoate) | H2O + Hexadecenoyl-CoA (n-C16:1CoA) => CoA + H+ + Hexadecenoate (n-C16:1) | cytosol | - | WP_079576083.1 | -
G1PACT: Glucosamine-1-phosphate N-acetyltransferase | Acetyl-CoA + D-Glucosamine 1-phosphate => N-Acetyl-D-glucosamine 1-phosphate + CoA + H+ | cytosol | 2.3.1.157 | WP_079571686.1 | -
UAGDP: UDP-N-acetylglucosamine diphosphorylase | N-Acetyl-D-glucosamine 1-phosphate + H+ + UTP => Diphosphate + UDP-N-acetyl-D-glucosamine | cytosol | 2.7.7.23 | WP_079571686.1 | -
UAGCVT: UDP-N-acetylglucosamine 1-carboxyvinyltransferase | Phosphoenolpyruvate + UDP-N-acetyl-D-glucosamine => Phosphate + UDP-N-acetyl-3-O-(1-carboxyvinyl)-D-glucosamine | cytosol | 2.5.1.7 | WP_079574702.1 | -
UAPGR: UDP-N-acetylenolpyruvoylglucosamine reductase | H+ + NADPH + UDP-N-acetyl-3-O-(1-carboxyvinyl)-D-glucosamine => NADP+ + UDP-N-acetylmuramate | cytosol | 1.3.1.98 | WP_079572350.1 | -
UAMAS: UDP-N-acetylmuramoyl-L-alanine synthetase | L-Alanine + ATP + UDP-N-acetylmuramate => ADP + H+ + Phosphate + UDP-N-acetylmuramoyl-L-alanine | cytosol | 6.3.2.8 | WP_079576263.1 | -
UAMAGS: UDP-N-acetylmuramoyl-L-alanyl-D-glutamate synthetase | ATP + D-Glutamate + UDP-N-acetylmuramoyl-L-alanine => ADP + H+ + Phosphate + UDP-N-acetylmuramoyl-L-alanyl-D-glutamate | cytosol | 6.3.2.9 | WP_079576261.1 | -
UAAGDS: UDP-N-acetylmuramoyl-L-alanyl-D-glutamyl-meso-2,6-diaminopimelate synthetase | Meso-2,6-Diaminoheptanedioate + ATP + UDP-N-acetylmuramoyl-L-alanyl-D-glutamate => ADP + H+ + Phosphate + UDP-N-acetylmuramoyl-L-alanyl-D-gamma-glutamyl-meso-2,6-diaminopimelate | cytosol | 6.3.2.13 | WP_079576258.1 | -
G1PCTYT: Alpha-D-glucose cytidylyltransferase | CTP + D-Glucose 1-phosphate + H+ <=> Diphosphate + CDP-glucose | cytosol | 2.7.7.33 | WP_079570262.1 | -
CDPGLC46DH: CDP glucose 4 6 dehydratase | CDP-glucose => H2O + CDP-4-dehydro-6-deoxy-D-glucose | cytosol | 4.2.1.45 | - | -
CDP4D6DGLCRx: CDP 4 dehydro 6 deoxyglucose reductase | H+ + NADH + CDP-4-dehydro-6-deoxy-D-glucose => H2O + NAD+ + CDP-4-dehydro-3-6-dideoxy-D-glucose | cytosol | - | - | -
CDPABEQS: CDP abequose synthase | H+ + NADH + CDP-4-dehydro-3-6-dideoxy-D-glucose => NAD+ + CDP-abequose | cytosol | - | - | -
UDCPAT: Abequosyl transferase | CDP-abequose + Undecaprenyl diphosphate galactose-rhamnose-mannose => CDP + H+ + Undecaprenyl diphosphate galactose-rhamnose-mannose-abequose | cytosol | - | - | -
OACT: O-antigen Acetyl-Transferase | Acetyl-CoA + Undecaprenyl diphosphate galactose-rhamnose-mannose-abequose => CoA + Undecaprenyl diphosphate galactose-rhamnose-mannose-abequose-acetyl | cytosol | - | - | -
G1PTT: Glucose-1-phosphate thymidylyltransferase | DTTP + D-Glucose 1-phosphate + H+ => DTDPglucose + Diphosphate | cytosol | 2.7.7.24 | WP_079569946.1 or WP_079570262.1 | -
TDPGDH: DTDPglucose 4,6-dehydratase | DTDPglucose => DTDP-4-dehydro-6-deoxy-D-glucose + H2O | cytosol | 4.2.1.46 | WP_079569962.1 or WP_079575331.1 or WP_079575990.1 | -
TDPDRE: DTDP-4-dehydrorhamnose 3,5-epimerase | DTDP-4-dehydro-6-deoxy-D-glucose => DTDP-4-dehydro-6-deoxy-L-mannose | cytosol | 5.1.3.13 | WP_079569954.1 or WP_079570265.1 | -
TDPDRR: DTDP-4-dehydrorhamnose reductase | DTDP-4-dehydro-6-deoxy-L-mannose + H+ + NADPH => DTDP-L-rhamnose + NADP+ | cytosol | 1.1.1.133 | WP_079569951.1 | -
UDCPRT: Rhamnosyl transferase | DTDP-L-rhamnose + Undecaprenyl diphosphate galactose => DTDP + H+ + Undecaprenyl diphosphate galactose-rhamnose | cytosol | - | - | -
UDCPMT: Mannosyl transferase | GDP-D-mannose + Undecaprenyl diphosphate galactose-rhamnose => GDP + H+ + Undecaprenyl diphosphate galactose-rhamnose-mannose | cytosol | - | - | -
GALUi: UTP-glucose-1-phosphate uridylyltransferase (irreversible) | D-Glucose 1-phosphate + H+ + UTP => Diphosphate + UDPglucose | cytosol | 2.7.7.9 | WP_079575166.1 | -
UDPGD: UDPglucose 6-dehydrogenase | H2O + 2 NAD+ + UDPglucose => 3 H+ + 2 NADH + UDP-D-glucuronate | cytosol | 1.1.1.22 | WP_079571779.1 | -
GF6PTA: Glutamine-fructose-6-phosphate transaminase | D-Fructose 6-phosphate + L-Glutamine => D-Glucosamine 6-phosphate + L-Glutamate | cytosol | 2.6.1.16 | WP_079573933.1 | -
PGAMT: Phosphoglucosamine mutase | D-Glucosamine 1-phosphate <=> D-Glucosamine 6-phosphate | cytosol | 5.4.2.10 | - | -
GLUR: Glutamate racemase | D-Glutamate <=> L-Glutamate | cytosol | 5.1.1.3 | WP_079576055.1 | -
MAN1PT2: Mannose-1-phosphate guanylyltransferase (GDP) | GDP + H+ + D-Mannose 1-phosphate => GDP-D-mannose + Phosphate | cytosol | 2.7.7.22 | WP_079573067.1 | -
MI1PP: Myo-inositol 1-phosphatase | H2O + 1D-myo-Inositol 1-phosphate => Myo-Inositol + Phosphate | cytosol | 3.1.3.25 | WP_079569739.1 or WP_079570237.1 or WP_079574739.1 or WP_079575541.1 | -
UDCPDP: Undecaprenyl-diphosphatase | H2O + Undecaprenyl diphosphate => H+ + Phosphate + Undecaprenyl phosphate | cytosol | - | WP_079575060.1 | -
UDCPGT: Undecaprenol-phosphate galactosephosphotransferase | 2 H+ + Undecaprenyl phosphate + UDPgalactose => UMP + Undecaprenyl diphosphate galactose | cytosol | - | - | -

Genes: WP_079574764.1, WP_079574785.1, WP_079575768.1, WP_079576759.1, WP_079576776.1, WP_079574894.1, WP_079574712.1, WP_079576083.1, WP_079571686.1, WP_079570262.1, WP_079569946.1, WP_079575166.1, WP_079573933.1, WP_079576055.1, WP_079573067.1, WP_079574062.1, WP_079569739.1, WP_079570237.1, WP_079574739.1, WP_079575541.1, WP_079576260.1, WP_079569954.1, WP_079570265.1, WP_079569951.1, WP_079569962.1, WP_079575331.1, WP_079575990.1, WP_079576258.1, WP_079575213.1, WP_079574702.1, WP_079576363.1, WP_079576261.1, WP_079576263.1, WP_079572350.1, WP_079575060.1, WP_079571779.1, WP_079576259.1